# Protein modification > phosphorylation > protein serine/threonine phosphatase superfamily > PPM/PP2C Mn/Mg-dependent phosphatase families

Organism: Cardamine hirsuta
Source: MapMan bin assignment (PLAZA 5.0)

Protein modification > phosphorylation > protein serine/threonine phosphatase superfamily > PPM/PP2C Mn/Mg-dependent phosphatase families > clade A phosphatase (10):
- CARHR018150
- CARHR007170
- CARHR085960
- CARHR270810
- CARHR065690
- CARHR264640
- CARHR233590
- CARHR122650
- CARHR018160
- CARHR285320

Protein modification > phosphorylation > protein serine/threonine phosphatase superfamily > PPM/PP2C Mn/Mg-dependent phosphatase families > clade J phosphatase (1):
CARHR291630

Protein modification > phosphorylation > protein serine/threonine phosphatase superfamily > PPM/PP2C Mn/Mg-dependent phosphatase families > clade B phosphatase (3):
CARHR006870, CARHR123270, CARHR135210

Protein modification > phosphorylation > protein serine/threonine phosphatase superfamily > PPM/PP2C Mn/Mg-dependent phosphatase families > clade C phosphatase (6):
- CARHR129510
- CARHR007420
- CARHR211010
- CARHR083790
- CARHR122060
- CARHR091760

Protein modification > phosphorylation > protein serine/threonine phosphatase superfamily > PPM/PP2C Mn/Mg-dependent phosphatase families > clade D phosphatase (9):
- CARHR087130
- CARHR092340
- CARHR160970
- CARHR165070
- CARHR206430
- CARHR210620
- CARHR242010
- CARHR281670
- CARHR294250

Protein modification > phosphorylation > protein serine/threonine phosphatase superfamily > PPM/PP2C Mn/Mg-dependent phosphatase families > clade E phosphatase (12):
CARHR002930, CARHR016690, CARHR073360, CARHR076760, CARHR080090, CARHR092050, CARHR186500, CARHR187270, CARHR212060, CARHR216490, CARHR240960, CARHR251810

Protein modification > phosphorylation > protein serine/threonine phosphatase superfamily > PPM/PP2C Mn/Mg-dependent phosphatase families > clade F phosphatase (11):
- CARHR022670
- CARHR033980
- CARHR035740
- CARHR071670
- CARHR090240
- CARHR111280
- CARHR128900
- CARHR188500
- CARHR202580
- CARHR236170
- CARHR239650

Protein modification > phosphorylation > protein serine/threonine phosphatase superfamily > PPM/PP2C Mn/Mg-dependent phosphatase families > clade G phosphatase (DBP) (6):
- CARHR037680
- CARHR092520
- CARHR115680
- CARHR127700
- CARHR161050
- CARHR172590

Protein modification > phosphorylation > protein serine/threonine phosphatase superfamily > PPM/PP2C Mn/Mg-dependent phosphatase families > clade H phosphatase (3):
- CARHR009090
- CARHR036930
- CARHR061200

Protein modification > phosphorylation > protein serine/threonine phosphatase superfamily > PPM/PP2C Mn/Mg-dependent phosphatase families > clade I phosphatase (2):
- CARHR116640
- CARHR239770

Identifier: 18.4.25.2
Parent bin: Protein modification > phosphorylation > protein serine/threonine phosphatase superfamily
Child terms with annotated genes: Protein modification > phosphorylation > protein serine/threonine phosphatase superfamily > PPM/PP2C Mn/Mg-dependent phosphatase families > clade A phosphatase (10); Protein modification > phosphorylation > protein serine/threonine phosphatase superfamily > PPM/PP2C Mn/Mg-dependent phosphatase families > clade J phosphatase (1); Protein modification > phosphorylation > protein serine/threonine phosphatase superfamily > PPM/PP2C Mn/Mg-dependent phosphatase families > clade B phosphatase (3); Protein modification > phosphorylation > protein serine/threonine phosphatase superfamily > PPM/PP2C Mn/Mg-dependent phosphatase families > clade C phosphatase (6); Protein modification > phosphorylation > protein serine/threonine phosphatase superfamily > PPM/PP2C Mn/Mg-dependent phosphatase families > clade D phosphatase (9); Protein modification > phosphorylation > protein serine/threonine phosphatase superfamily > PPM/PP2C Mn/Mg-dependent phosphatase families > clade E phosphatase (12); Protein modification > phosphorylation > protein serine/threonine phosphatase superfamily > PPM/PP2C Mn/Mg-dependent phosphatase families > clade F phosphatase (11); Protein modification > phosphorylation > protein serine/threonine phosphatase superfamily > PPM/PP2C Mn/Mg-dependent phosphatase families > clade G phosphatase (DBP) (6); Protein modification > phosphorylation > protein serine/threonine phosphatase superfamily > PPM/PP2C Mn/Mg-dependent phosphatase families > clade H phosphatase (3); Protein modification > phosphorylation > protein serine/threonine phosphatase superfamily > PPM/PP2C Mn/Mg-dependent phosphatase families > clade I phosphatase (2)
